eumelanin biosynthesis

Organism: Rosa multiflora
Source: RmultifloraCyc enzyme list, placed on PMN pathways by enzyme name (computationally predicted pathway/genome database)

Steps:
1. L-dopachrome => 5,6-dihydroxyindole-2-carboxylate (EC 5.3.3.12; DOPACHROME-DELTA-ISOMERASE-RXN)
   enzyme: L-dopachrome tautomerase, encoded by RMU_SC0002285.1_G000007, RMU_CO7973076.1_G000001, RMU_SC0003578.1_G000004, RMU_SSC0000292.1_G000001
2. 5,6-dihydroxyindole-2-carboxylate + dioxygen + a reduced two electron carrier => indole-5,6-quinone-2-carboxylate + 2 H2O + an oxidized electron carrier (RXN-11406)
   no enzyme is linked to this step in the database
3. H+ + L-dopachrome => 5,6-dihydroxyindole + CO2 (RXN-11403; spontaneous)
4. 5,6-dihydroxyindole + dioxygen + a reduced two electron carrier => indole-5,6-quinone + 2 H2O + an oxidized electron carrier (RXN-11404)
   no enzyme is linked to this step in the database
5. indole-5,6-quinone + indole-5,6-quinone-2-carboxylate + 5,6-dihydroxyindole-2-carboxylate + 5,6-dihydroxyindole => melanochrome (RXN-11408)
   no enzyme is linked to this step in the database
   follows step 2
6. n melanochrome => eumelanin (RXN-11444)
   no enzyme is linked to this step in the database

Genes (4): RMU_SC0002285.1_G000007, RMU_CO7973076.1_G000001, RMU_SC0003578.1_G000004, RMU_SSC0000292.1_G000001

Identifier: PWY-6498
Synonyms: melanochrome biosynthesis; melanogenesis
Pathway class: Other Biosynthesis
Evidence in the reference record: computational

Summary (from the reference record of this pathway):
Summary from MetaCyc:

Eumelanin is a common type of melanin pigment, which is found in hair and skin. There are two types of eumelanin, black and brown, which differ by their pattern of polymer bonds. A small amount of black eumelanin in the absence of other pigments causes grey hair, while a small amount of brown eumelanin in the absence of other pigments causes yellow (blond) color hair.

Spectroscopic studies of the biosynthesis of eumelanin showed that it takes place in three chromophoric phases. The first phase corresponds to the formation of the red pigment L-dopachrome (λmax 475 nm) (see L-dopa and L-dopachrome biosynthesis). The second phase corresponds to a purple intermediate, which was designated melanochrome, with a broad absorption maximum at 540 nm, and the third phase is characterized by a general absorption due to eumelanin.

The oxidation of L-dopachrome to melanochrome occurs spontaneously in vitro but has been shown to be under enzymatic control in vivo. L-dopachrome is converted into two compounds - a spontaneous decarboxylation to 5,6-dihydroxyindole, and an enzymatic tautomerization to 5,6-dihydroxyindole-2-carboxylate [PMID 4031539]. Both of these products are then oxidized to quinones, which are polymerized to form melanochrome and eventually eumelanin.

In vertebrates, the pathway involves the activities of three related proteins, all members of the tyrosinase gene family: tyrosinase (HS01248), tyrosinase-related protein 1 (G-11989) and tyrosinase-related protein 2 (G-11991).

The enzymatic activities of tyrosinase and tyrosinase-related protein 2 (L-dopachrome tautomerase) are well established. Tyrosinase is the initial, rate-limiting enzyme of melanogenesis, catalyzing the first two steps from L-tyrosine via L-dopa to dopaquinone, which goes through a series of spontaneous reactions yielding L-dopachrome (see L-dopa and L-dopachrome biosynthesis). Subsequently, the G-11991-encoded L-dopachrome tautomerase converts L-dopachrome into 5,6-dihydroxyindole-2-carboxylate (DHICA).

The role of the third family member, G-11989, is less clear. Despite its structural similarity to Tyr and Dct, the enzymatic function of Tyrp1 is controversial and might be species-specific [PMID 11775055]. A MONOMER-15620 (DHICA oxidase) activity has been demonstrated for the murine G-11989 protein [PMID 8027058, 7813420, 7855068], but in humans HS01248 and not TYRP1 performs this function [PMID 9758418, 11171088]. As Tyr and Tyrp1 are part of the ‘melanogenic complex’ and are known to form heterodimers, it is possible that the main function of human Tyrp1 is to stabilize tyrosinase [PMID 7787879, 9822646, 18042623].

The two products of L-dopachrome oxidation, indole-5,6-quinone and indole-5,6-quinone-2-carboxylate, polymerize to form a mixture of different dimers and trimers, known under the name melanochrome. The polymerization can be induced by the presence of certain metal ions such as Ni2+ or Zn2+, but could also be catalyzed enzymatically by tyrosinase or by peroxidases. Different routes were shown to result in the formation of different compounds. For example, studies using 5,6-dihydroxyindole as substrate found that the predominant product was the 2-2'-linked dimer 2-(5,6-dihydroxy-1H-indol-2-yl)-1H-indole-5,6-diol when metal ions were added, but the 2-4'-linked dimer 2-(5,6-dihydroxy-1H-indol-4-yl)-1H-indole-5,6-diol when tyrosinase was added. When peroxidase was added to the reaction, the 2-4'-linked dimer was still formed, but a third product, the 2-7'-linked dimer 2-(5,6-dihydroxy-1H-indol-7-yl)-1H-indole-5,6-diol was also present. Similarly, when indole-5,6-quinone-2-carboxylate was used as substrate, the predominant product was the 4-4'-linked dimer 4-(2-carboxylato-5,6-dihydroxy-1H-indol-4-yl)-5,6-dihydroxy-1H-indole-2-carboxylate when metal ions were added, but the 4-7'-linked dimer 7-(2-carboxylato-5,6-dihydroxy-1H-indol-4-yl)-5,6-dihydroxy-1H-indole-2-carboxylate when tyrosinase was added.

Defects in TYR result in various forms of albinism. Mutations in TYRP1 in mice result in brown fur, but mutations in the human gene result in a form of oculocutaneous albinism (OCA3).
